L-tyrosine degradation I

Organism: Shewanella oneidensis MR-1
Source: SONE211586Cyc 22.5 (computationally predicted pathway/genome database)

Reactions in order:
1. L-tyrosine + 2-oxoglutarate <=> 4-hydroxyphenylpyruvate + L-glutamate (EC 2.6.1.57, 2.6.1.5; TYROSINE-AMINOTRANSFERASE-RXN)
   enzyme: tyrosine aminotransferase, encoded by aspC (SO_2350); located in cytosol; evidence: computational, PMID 15189570
2. 4-hydroxyphenylpyruvate + oxygen => CO2 + homogentisate (EC 1.13.11.27; 4-HYDROXYPHENYLPYRUVATE-DIOXYGENASE-RXN)
   enzyme: 4-hydroxyphenylpyruvate dioxygenase, encoded by hppD (SO_1962); located in cytosol
3. oxygen + homogentisate => H+ + 4-maleyl-acetoacetate (EC 1.13.11.5; HOMOGENTISATE-12-DIOXYGENASE-RXN)
   enzyme: homogentisate 1,2-dioxygenase HmgA, encoded by hmgA (SO_1963); located in cytosol
4. 4-maleyl-acetoacetate => 4-fumaryl-acetoacetate (EC 5.2.1.2; MALEYLACETOACETATE-ISOMERASE-RXN)
   enzyme: maleylacetoacetate isomerase MaiA, encoded by maiA (SO_1671); located in cytosol
5. H2O + 4-fumaryl-acetoacetate => H+ + fumarate + acetoacetate (EC 3.7.1.2; FUMARYLACETOACETASE-RXN)
   enzyme: fumarylacetoacetate hydrolase family protein, encoded by SO_1585; located in cytosol
   enzyme: fumarylacetoacetate hydrolase FahA, encoded by fahA (SO_1670); located in cytosol

Genes (6): aspC, hppD, hmgA, maiA, SO_1585, fahA

Identifier: TYRFUMCAT-PWY
Synonyms: tyrosine fumarate catabolism
Pathway class: L-tyrosine Degradation
Linked pathways: acetoacetate -> acetoacetate degradation (to acetyl CoA)
Evidence: computational
